Organism: Arabidopsis thaliana
Source: PlantRegMap
Method: promoter motif matches that lie in conserved elements or pass the FunTFBS conservation filter

Targets with a functional binding site (FunTFBS) (515):
AT2G33140, AGO3, NSN1, AT1G08845, AT1G26470, GulLO3, AT2G01710, AT1G67792, AT1G16430, SWI3C, AT4G20300, RBL5, RAPTOR1, MSR2, PDIL5-1, AT1G79010, NHX3, UBC10, AT1G78250, AT4G29780, AT3G06780, NF-YC4, AT1G25240, ATE2, AT2G33400,
AT5G44540, AT3G11460, AT1G29240, AT5G28660, PAB2, COQ3, AT3G61550, AT3G55780, AT1G23100, AT5G16220, AT1G79075, AT3G50540, OMR1, ABCG8, AT5G05370, PERK14, AT2G46630, AT1G72890, AT5G44450, AT3G23750, AT1G28070, ZIM, PP2C74, AT2G27480, ICME-LIKE2,
GUN4, AT5G40500, FIP2, AT2G02900, AT2G01250, RABA4C, AT3G22121, AT1G66110, AT5G06280, AT5G59840, PUB23, AT1G04778, PYL7, GLCAK, AT3G19940, AT5G48830, AT4G38932, CCD7, AT1G02960, COPT2, AT1G63280, AT4G30990, AN, RRP41L, AT2G46160,
RLP51, ELF7, EULS3, AT5G02830, MYB97, AT5G25420, ARK2, AT5G45700, AT3G24518, RIBA3, AT1G69300, ACP3, AT5G44330, AT5G23535, AT3G02080, AT1G11440, PEX1, ATMG00250, PAP15, CDPK6, AT5G49040, PRORP2, SEC8, AT2G17360, AT5G61412,
TEX1, DI21, AT1G71780, AT2G31985, LWD2, RPS28, MED22B, AT1G15830, AT1G21610, AT3G54000, AT1G58684, PNM1, AT3G50130, AT1G73470, AT4G28800, AT2G40480, ccmFN1, AT2G05752, OTP85, SK20, AT4G29870, FC1, AT5G08110, CalS7, AT3G25805,
AT3G11250, TAS1A, AT1G20550, AT1G12050, AT5G24940, AT5G43150, AT2G03130, AT4G03156, J2, AT1G24040, AT3G26630, SIGC, AT4G18335, MS3, MLO13, EMB3101, AT1G72510, CASP2, AT3G45040, AT3G45050, AT1G79260, C4H, AT1G10320, GONST2, AT2G43300,
AT4G26490, PUX5, ABCI17, ARO1, CLUB, CDC25, PSRP5, AT4G17920, CKB2, AT3G06150, AT5G41071, CER9, AT2G13422, AT1G62422, RPL24, AT4G10750, AT4G26542, AT3G57170, AT3G62850, AT3G06180, SUC2, RECQL2, AT1G55090, RUS2, AT3G07950,
AT5G63010, AT5G65445, AT5G28740, AT2G10608, AT1G31790, AT5G15581, AT1G58983, AT5G63480, AT5G64680, emb1974, AT2G25800, AT4G30845, AT3G05000, AT5G42140, LBD19, BRM, AT1G07119, AT1G55890, AT3G44400, AT5G37310, MYB77, AT2G01480, AT5G50230, AT2G18410, AT4G03935,
AT4G09310, PERK12, LBD1, AT3G20430, AT5G42950, AT1G24050, AT5G60963, AT2G29770, EMB3143, AT5G19120, AT4G24840, MT2A, AT1G01940, AT4G13720, AT1G21000, AT5G56140, AT1G10330, AT4G00893, EML3, AT4G39745, AT4G30097, AT2G30560, Hrd1A, AT3G04590, AT1G23670,
AT5G60460, AT3G42310, CKA3, AT3G07055, AT2G23070, AT2G35220, AT5G06120, emb2737, ADF6, AT2G37035, AT2G47020, EMB3129, TAF15b, AT5G37930, ERF14, AT1G14345, AT2G38660, NOXY38, XXT4, NKS1, AT5G59740, EXO84B, PLP8, AT5G22794, AT1G15290,
AT4G27790, AT3G04350, ATL43, AT2G30160, AT1G14600, AT5G48835, AT3G21351, AT1G14970, AT4G14840, CPB, LHCB6, AT3G18870, AT5G42770, HKL3, NAP7, AT5G15870, AT5G11480, AT3G61825, AT3G29305, AT5G55970, AT3G60490, AT1G32620, AT1G56345, AT1G08410, AT3G13440,
AT5G42060, COR413IM1, OTP51, HAP6, AT4G15830, PPa3, FACE2, AT5G14530, ATMG00140, AT2G21290, AT1G59359, AT5G27950, AT3G62810, PUB22, AT2G29800, TLP11, AT1G23220, AT1G69070, AT2G10920, AT2G20110, AT5G62580, AT3G27825, AT3G53580, AT2G44735, AT5G64670,
AT2G18400, AT4G25660, AT1G11020, AT4G28020, AT1G23410, AT1G77480, PI-4KBETA1, AT1G01725, AT1G16025, AT3G24860, AT3G46050, AT3G11960, PSBX, AT5G15220, EMB269, AT5G64490, emb2411, AT3G57490, AT1G05136, FRS5, AT5G47660, BIO2, APG10, CYP97A3, SULA,
AT3G29310, AT3G09410, AT1G08210, AT1G16000, AT2G31920, AT1G56180, AT1G15420, SP1L1, AT2G41225, AT5G65260, AT1G62333, AT2G28480, MSH3, UBP17, WRKY15, AT5G08780, NF-YB11, AT5G21050, AT3G19970, AT3G56120, BTF3, AT1G23720, AT1G72090, AT5G46390, AGO5,
AT3G03230, nad4L, AT1G03070, AT5G63000, AT4G19150, AT1G20290, AT3G52130, GCL2, AT1G14810, RPL4, AT5G06560, AT5G53310, AT1G58150, AT1G67780, AT1G18560, AT1G28281, AT4G00895, AT2G21720, AT1G06960, AT1G32630, AT5G13030, NFXL2, AT5G52780, EBS5, EDA9,
ABO5, AT5G07650, AT2G09990, PRA1.B3, AT4G08190, AT1G01930, TOM2B, AT1G79120, DEAR2, AT1G06840, AT3G10060, AT5G60710, AT5G18180, FLDH, AT2G28200, AT1G77040, AT3G49230, AT5G42203, AT1G15825, UBP7, AT3G61680, AT1G65550, MHX, PERK7, NATA1,
SINAT2, PLL1, AT1G03910, FOP1, AtSPO22, AT1G25360, ASA2, LCL1, Tic20-I, AT2G29780, AT3G04850, AT4G14145, NRPC2, ARI12, AT2G32090, AT1G04945, AT5G07960, CYP89A6, NUC, AT1G01920, AT1G74270, AT5G19900, AT3G11450, AT3G09330, AT2G18090,
AT5G35100, AT5G55670, PRA1.E, AT4G32350, LSMT-L, AT4G34090, PERK6, AT2G43370, AT5G43590, AT2G39530, CIPK18, AT1G32610, AT3G02010, AT1G47900, AT5G19025, AT3G11150, SHM1, AT4G08250, PnsL4, HCF152, AT1G14230, AT2G45530, AT5G11490, AT5G01175, AT1G56350,
AT5G17370, AT1G56190, PIMT2, PUB18, GAUT3, AT1G29010, AT4G14805, AT4G34270, DTA4, AT2G21680, PTP1, AT4G31150, HCEF1, RBP47A, AT5G65615, PHR1, AT2G44730, OFP11, AT3G19630, AT1G23700, AT2G15610, NPR3, AT2G16360, CEV1, AT1G21528,
AT3G42130, AT1G05720, AT1G13910, AT2G07756, AT3G57110, AT3G59068, RPL3P, AT3G52230, AT1G11010, AT4G23840, AT1G03940, MYB92, AT3G52860, AT4G30740, LUL2, PDE331, DRB4, AT2G07758, LEJ1, AT1G26218, AT3G27570, AT1G18680, FLD, AT1G72200, AT1G62970,
AT4G10740, AT2G32970, AT3G56920, AT1G35830, 2-Cys Prx B, AT3G10680, RIN1, AT3G58140, AT1G55880, AT1G36070, AT3G12502, FHIT, MYBR1, TAF12, AT2G25200

Targets with a motif in a conserved element (1292):
FtsHi1, PAO1, AT4G32175, TSA1, AT1G21350, AT5G16430, AT5G55380, AT2G43870, AT1G10720, AT3G13070, KCS6, AT4G26120, AT5G51110, AT5G08340, ABCC6, AT2G13350, AT4G18465, AT2G43871, SVR1, ATSAC1B, AT2G17975, MOS7, FAP1, AT2G32415, SAG29,
UKL4, ESP1, AT5G66120, TIM23-1, UPL1, AT5G28750, AT5G10900, EDA35, IRX12, AT2G32130, ATRER1C1, ERO2, AT1G50440, AT3G24880, AT1G36992, AT3G16350, AT2G28730, VIK, AT1G52510, ATIM, AT5G39410, AT1G21770, AT1G05562, GSL8, AT5G56745,
LARP1c, PLP5, TERT, BMY2, AT2G27750, AT4G08800, SHI, AE7, PAPS2, SPHK2, AT5G61620, AT2G02510, AT4G38495, UBA 2, PAI1, PFK6, AT3G08840, AT5G27970, ABO6, RBL2, AT1G15140, AT3G12760, AT3G10630, AT5G66260, HVA22K,
AT3G49370, AT2G34970, AT2G36690, AT3G16610, AT5G49110, AT2G25740, AT-HF, AT5G21005, AT5G05985, ECHID, AT1G63850, AT3G55410, AT5G06580, AT5G56460, APG7, AT1G21651, AT5G14730, AT1G48315, AT5G02570, MIR848, HB51, LPA1, SLO1, PAS2, AT1G61415,
AT2G20250, AT5G53850, AT5G13760, UMAMIT35, AT4G14358, AT2G17020, AT5G56530, AT1G12800, AT2G24380, AT5G57710, AT3G41979, 4CL1, DIR6, AT5G45580, TIC21, PAL1, SIP2, AT5G06330, LFY, AT3G08750, ATCG00950, AT2G28085, IAA12, AT2G46120, RR14,
MSI1, AT4G13450, AT2G31610, AT3G61790, AT1G80610, AT4G17760, AT5G35660, AT4G34881, LCV1, LOH1, PIA1, AT5G42785, AT4G08455, GATA17, AT5G50660, ET2, AT1G61255, AT3G63095, AT5G27400, TBL5, TIM, AT2G01020, NPR1, AT1G33330, AT1G55710,
EXPB3, EMB175, AT5G15400, AT4G30975, AT4G19006, PUT5, AT4G26230, UCP3, AT5G44170, AT5G38212, AT5G61350, AZG2, PRMT10, AT5G01940, AT5G55210, AT3G02340, AT2G46910, AT4G10815, PME44, CYCP1;1, AT2G35200, AFH1, AT5G07135, AT2G01021, AT5G11760,
AT2G01070, COI1, AT1G21680, AT5G51770, AT2G27340, GATA27, IDH-III, DIT2.1, AT5G23411, DAA1, TRIP-1, AT3G11640, AT1G55152, NAC007, HSFA7A, POR C, AT3G63390, DER2.1, AT2G47690, AT2G35490, AT2G45520, AT3G54250, AT5G14080, AT2G40990, AT2G25830,
AT1G15480, AT4G07950, ATMG00665, AT1G22410, AT5G53070, AT5G50420, AT2G42020, AT3G02390, bHLH11, AT1G06720, MPK9, AT3G55050, AT5G18790, DCL3, AT5G65305, AT2G45023, AT3G26990, AT2G17030, AT1G03760, HAM1, AT2G43590, RAP2.7, AT3G10130, AT1G17350, NRPC1,
AT4G33560, AT3G49668, AT3G17626, AT1G72175, AT4G09250, AT5G55220, AT2G22420, AT5G55580, CBL3, PP2-A14, PIP2A, ALPHA-VPE, ISPD, RANGAP1, AT5G66740, NDL1, SAUR9, IAA13, AT4G16105, AT1G71850, AT5G58200, AT1G60080, AT4G32295, AT3G02760, AT2G37320,
AT5G14150, AT1G69290, SEF, AT3G19560, EMB2757, AT2G26110, AT2G38830, ECP63, AT4G01883, UNE11, AT1G12030, MGT3, AT5G24170, NF-YC11, AT4G01400, AT3G01060, AT2G41130, AT2G21360, AT1G06470, AT1G71470, RKF2, AT1G07615, EBS1, APTX, AT2G37310,
AT1G51310, AT1G53023, AT1G22610, AT5G09830, AT4G18400, GLY2, WAG1, AT1G24350, SERAT3;2, AT5G05210, SRF8, AT3G50230, AT3G03100, AT4G08460, AT3G61800, AT3G58020, AT2G37470, AQI, CASP4, AT3G05300, PAP16, AT5G48790, AT2G24390, AT1G80570, AT4G22460,
LTO1, OVA9, PRP39-2, AT3G46750, AT1G59850, ABCB12, MGT7, AT5G62065, RDUF2, CRF1, AT1G63300, AT5G01780, KEU, AT5G13520, LACS9, AT5G66860, SUT2, AT2G45320, AT5G14510, AT1G70870, CPK16, VAD1, GOX2, AT3G25190, AT4G08580,
AT1G21160, G3Pp1, AT4G17180, AT3G44370, AT4G19800, AT5G61865, ERF38, AT5G44230, AT1G60380, HB28, AT5G06360, ATMAK3, AT5G12880, AT1G79290, ASG3, AT1G74370, AT5G04480, AT2G35658, ERF12, AT3G15040, AT1G16810, URED, AT3G05220, STP9, HUB2,
ACT8, STK, AT5G65207, MTM1, AT4G39404, AGL57, ACD1-LIKE, ULT1, NTT1, AT4G18450, AT5G67170, AT3G14410, AT5G45020, MYB42, PEP, AT5G48730, DOT4, PNC1, AT5G59140, AT4G00695, FOLB1, AT5G02280, ORC4, AT2G35738, AUG5,
ASP5, AT5G25070, AT3G11830, AT1G62760, AT2G44660, AT1G35660, CAT9, AT3G51370, AT3G01800, AT1G68568, UGP2, ANTR2, AT1G62421, GAUT4, SAR1, PAC, AT1G48950, AT2G21350, ATMG00120, AT3G62950, NLA, AT5G67010, EMB1687, ATPI4K ALPHA, CXIP1,
AT5G01710, AT4G24610, AT2G36430, AT5G06190, AT2G27505, FBH4, AT5G66960, AT3G26360, AT3G15260, PR4, COR27, AT3G47010, RIN4, AT2G33420, AT5G10190, AT3G28420, HMT2, AT1G27570, DG1, NHL25, VPS15, DPMS1, AT3G01630, AT1G72570, AT2G05920,
CM2, ATS1, SUS2, AT1G04720, AT3G49930, AT1G12790, AT5G03890, AT4G15010, AT2G40760, TPP2, GSL11, AT4G21660, RLT2, VFB2, AT5G05200, AT5G66540, STY46, AT5G10880, AT4G20460, SOS5, UMAMIT23, AT5G14160, SURF1, AT3G13223, ACP4,
AT4G37920, AT4G14920, PHT4;5, AT3G54120, RGF1, AT5G52370, KAT2, MEF19, AT5G19151, ISPF, AT5G18920, NF-YC1, AT3G01705, AT4G26675, AT5G58410, AT3G07530, AT5G24450, AT5G09890, DGAT3, AT3G56590, AT5G53800, WRKY25, AT5G24880, AT3G58830, RLK902,
AT2G35040, AT3G52060, BAM4, SEN1, MAKR1, ILP1, AT4G25680, AT5G19150, AT1G64107, AT5G53340, AT3G61010, AT5G58980, FLA18, emb2731, AT1G11900, BLH4, E13L3, AT5G65170, PCB2, AT2G03660, AT4G33355, AT1G20880, AT2G41750, WRKY39, EMB1075,
AT1G73940, AT5G09840, AT4G29120, AT1G79080, ATXR6, AT1G71460, AT3G50685, AT5G06410, PEX13, AT3G52630, LHCA4, AT5G65540, TSB1, PRS3, EMB1303, SYP21, AT5G05520, AT5G17270, AT4G31695, AT2G27330, EIF4B2, AT2G24370, AT3G48490, RABA4a, AT1G28160,
FLS1, PKDM7D, LFR, HB20, AT5G28320, AT5G62290, CYC1BAT, AT5G19570, AT2G35765, FASS, AT1G65020, AT4G15520, XIF, AT2G07713, AT2G47870, AT1G03150, AT5G51150, AT4G33985, RS31a, UMAMIT42, LHB1B1, SRF6, AT2G47360, AT4G26555, AT2G42230,
AT1G61880, AT4G32960, AT2G37362, AT2G23321, AT3G09500, CCS, AT5G58150, LCAT3, PHB4, cpHsc70-2, AT2G23120, PPR336, AT2G17210, TPR16, AT5G15190, AT3G06105, EFS, p24beta2, AT2G04540, AT2G39000, IDD5, AT3G44190, AT5G07760, AT3G56770, AT5G55600,
AT5G60590, AT1G64618, AT1G13610, PGLP2, MMH-1, DiT1, AT1G01910, HCA2, ATMG00660, GN, AT3G14920, AT3G03150, AT3G27325, AT1G74630, ZFP4, OLEO1, TSF, AT5G18140, AT1G69523, CDSP32, APS4, AT2G01870, GDCH, KCS2, AT5G63070,
TCP11, AT5G19960, AT4G14330, AT5G02460, AT4G21820, AT5G39535, AT5G57970, ERCC1, AT-HSFA7B, MYC3, AMP1, AT2G35050, AT1G80890, U2.5, CAND1, CSP3, FLA12, CSLG1, MES11, AT3G56870, SDG20, CAT5, AT5G10910, AT5G18525, AT3G18950,
AT5G52010, AT5G53451, AT3G22980, GAE1, AT5G14850, AT1G80280, ccmFC, AT3G44010, VAMP712, NF-YB10, AT5G47030, AT3G29330, AT2G39518, PFD3, AT2G41800, AT3G01940, AT4G24025, AT1G30475, ENODL7, AT5G55110, AT5G19680, AT3G24150, AT2G43140, AT5G05510, RARE1,
ELO3, UCH1, MS5, HSP60-2, AT4G23970, AT1G20060, PRL1, AT2G22460, AT1G62790, RABB1C, NF-YB2, AT2G05910, AT3G09970, AT5G27410, AT5G41850, AT1G31460, AT4G35510, AT5G53742, MSR1, AT3G04830, XXT5, AT5G60370, SDH2-3, AT4G34840, FER3,
AT4G37520, AT1G44780, SK21, AT5G59400, TAF15, Tic20-IV, AT3G53650, AT1G19960, PGSIP1, AT4G32785, AT4G37280, AAT, CWINV5, AT1G79060, AT2G45260, AT2G07815, LpxK, WRKY35, AT1G71350, MBAC1, MLO9, AT4G00342, AT1G13760, AT4G14320, AT2G41760,
MAP65-8, AT2G36026, RRP4, EMB2762, AT2G32235, AT5G10660, SUN2, AT1G48550, UMAMIT24, AT5G50650, AT2G28920, ATPXG2, AT5G45740, AT1G28815, SYD, AT2G31981, AT1G66345, PLS, AT4G15820, ATOEP16-4, FSD3, AT3G27240, AT1G27000, AT2G44970, MORF6,
AT5G62060, TIF3B1, AT5G53360, AT3G51980, AT1G70590, AT3G26890, AT1G09230, AT1G02890, ATM, AT4G26880, AT2G39260, AT4G11985, AT3G58530, AT3G51000, AT1G04470, AT2G17860, AT2G22530, AT3G60730, AT4G35985, HSFA3, AT2G40460, AT5G16286, AT1G18940, AT3G06410, AT1G08710,
AT1G01770, AT3G24530, IDH1, PSRP3/2, ITPK4, NHL22, AT5G28390, AT3G06520, AT1G27750, ASN3, ACC1, GT2, PMP, AT1G05860, FLN2, AT1G80750, AT3G47610, AT4G12710, RTL1, AT1G78500, AT4G11300, AT4G02820, AT4G02530, AT3G22100, SEC15B,
SK19, AT5G26890, AT5G04790, DRB2, OEP7, AT2G48100, RRS1, AT5G64572, SD3, AT2G36854, AT2G40660, AT5G67630, TRM10, AT4G13505, AT1G71210, MIR162b, LSP1, AT1G60990, AT4G36050, AT1G20065, AT1G29030, AT3G24840, AT5G10130, AT3G55160, AT2G43550,
AT4G26095, AT5G11350, PRMT3, AT4G17810, AT5G05600, AT2G35733, AT3G04820, AT1G33290, ATMG01110, AT5G18661, AT4G05170, AT5G63290, AT5G04670, DAG2, AT3G03550, MGT4, ATSUV3, LGT9, AT4G35270, APX6, AT1G76590, RAD54, AT3G06440, ATUBC2-1, AT3G45830,
AT2G01820, AT4G02465, AT2G35155, AT4G09200, AT1G51650, AT4G38640, CLT2, AT1G47380, AT2G48080, AT3G09630, FRS3, AT3G63540, AT4G16400, IMS1, AT4G38552, ACS4, AT5G47690, AT3G03305, SIP3, AT3G61810, AT2G22400, AT2G30362, AT5G45360, AT5G04440, CNGC18,
AT1G14190, SECA2, UKL3, TOC75-III, PA200, AT5G57070, CXIP4, AT3G56830, MSL4, FHY1, AT1G79915, AGP16, AT5G60560, MIR775, AT4G06599, AT1G26160, ATSLY1, AT5G38840, AT2G47530, RUG3, CLPX, AT5G50890, AT4G17085, AT3G06962, AT2G18780,
AT4G31441, ACA7, AT5G54980, VFB1, WRKY42, AT5G18200, AT5G49138, AT2G33847, GALT1, AT5G62840, PDCB5, DIC3, AT5G49500, AT2G19410, IPT1, BAM7, AT3G12260, AT4G31530, AT3G42660, AT2G27660, AT2G02410, MHK, AT2G34380, AT2G15320, AT4G34180,
AT3G62620, AT3G11110, AT2G03667, SDG35, AT3G63400, NIP7;1, AT5G16860, MBD5, AHL22, FEI1, AT1G20515, AT1G10310, AT1G49405, OPT9, MYB119, MRPL11, AT5G44660, AT3G51410, VAR3, AT4G16710, AACT1, AT5G54090, AT4G25410, CYC3B, MIR864,
IAA10, AT1G55820, AT1G64820, CAB3, AT5G02450, ftsh10, AT3G22410, AT1G73885, AT5G16340, STV1, ENA, AT3G61080, AT4G33960, PTAC2, Cand6, AT1G02110, AT5G01712, AT3G56160, AT5G05670, AT4G38050, AT4G27100, BAC2, AT1G33415, AT3G30380, AT1G77170,
AAP8, AT5G05450, AT4G27870, AT2G42240, AGP18, BBM, AT4G39986, AT1G02160, AT4G26400, AT5G58530, AT4G23930, AT2G44255, AT3G12970, EXO70B2, AT4G29480, PAR2, ATCG01210, AT5G18850, CPR5, BIOF, AT5G24980, AT2G22320, BGLU46, AT2G23118, AT5G61170,
AT4G29490, MYB11, CFM2, ANT1, Fes1C, SNL6, PKP-BETA1, AT1G61770, WLIM2b, OXA1, AT2G26490, AT3G05250, AT4G27090, AT5G42110, AT1G69050, HIT3, AT2G17850, TSK, AMK2, AT3G49560, AT1G62680, AT3G61750, AT1G10100, AT4G18940, AT3G50860,
ABCG4, AT5G05250, AT1G22320, AT4G10490, AT1G29660, IDH-V, AT4G31520, AT1G49150, AT5G65400, NOXY2, ATML1, AT3G17620, FBP7, AT3G04732, EC1.5, AT5G01760, MAML-4, AT1G11640, AT5G64730, AT4G21065, AT5G10605, ROS3, MAP65-5, FLA20, AT5G58280,
AT1G10800, ENO1, AT4G39320, AT1G63980, AT5G63300, AT2G42670, AT1G10810, CRR3, AT1G48560, CPK15, AT2G43210, DUO1, RPS10B, AT1G08280, TIL, AT4G01290, AT5G53110, AT4G38860, FPS1, AT5G29560, PnsB3, CKX1, AT3G48460, AT1G73820, AT4G21926,
AT5G18550, AT5G08540, AT5G27390, UNE2, AT4G04790, AT4G18740, AT1G21320, AT1G20480, AT3G19274, AT1G05240, AT4G02320, AT3G58110, AT3G63480, EX1, GALS1, GCP1, AT2G17970, AT1G74060, AT5G10700, RABC2A, AT4G18460, AT4G31230, AT3G45820, PPa4, AT1G28540,
AIRP2, AT5G14050, SK18, MRL1, MRH2, AT5G49920, ATCG00920, AT3G16280, FIO1, AT5G14680, TPR3, PP2-A12, AT5G67411, NRT2.5, SLP3, AKR2, CA1, SECE1, OCP3, PRA1.A2, SOB5, ALDH5F1, HSF1, PQL3, SHS1,
AT3G01790, SUVH3, AT3G25160, EIF3C, MES17, CUL2, AT3G20530, AT1G18180, AT1G44960, AT1G73240, SBE2.2, AT2G20820, AT2G46150, emb1967, PRR9, AT5G11280, AT1G48640, AT5G24340, IQD6, LARP6c, CLE40, AT3G04780, AT1G31410, AT3G51570, AT2G43720,
AT4G01865, EXPA4, AT3G14880, FZR3, AT4G22290, UMAMIT43-psi, TIM17-1, AT3G52070, MYB305, AT3G04160, CWLP, UMAMIT4, UKL5, EXL6, MAPKKK5, POM1, AT1G26761, AT5G07140, RHB1A, AT1G17330, BPM4, CGL1, ATMG00190, AT1G13040, MIRO1,
AT1G16800, AT4G28160, ALIS5, AT1G20580, AT3G04980, GCL1, AT4G37380, AT3G25910, AT5G04800, ABCG6, VAT1, AT3G50990, AT5G41401, AT1G64680, AT5G12120, AT3G47836, ELF4, AT2G28790, MAP65-1, AT3G07030, AT3G47850, OGG1, AT1G11510, AT5G60800, AT3G53235,
AT4G31020, AT4G06534, LACS6, AT2G06960, AT4G01880, AT4G00840, AT3G52960, AT4G26225, LHCB4.2, SNRK2.5, AT3G10470, AT5G44300, AT1G20180, CLPR1, ATRAD17, LysoPL2, VAB1, AT1G49170, AT5G10710, NAGK, Tic22-III, VSR5, AT2G31600, AT3G02650, AT3G47840,
ARL1, AT3G01620, ABCI20, CESA2, LBD29, AT2G20920, AT4G14730, AT1G25275, AT3G43410, AXS1, AT3G23690, AT3G57570, ATG10, AT4G20790, AT4G15020, GIP1, NMNAT, AT4G28080, AT2G35859, AT1G04680, MIR156b, AT2G36300, AT4G12010, AT5G50550, PEX11E,
AT5G16420, DDL, AT1G19450, NF-YB3, AT3G52742, AGL30, AT3G55960, FEZ, AT2G14255, PLAT3, emb1473, AT3G52460, ZEU1, MLH1, AT5G09876, AT1G79980, AT1G14460, ZWI, AT4G30970, AT3G06320, AT5G24879, ATCG01180, AT3G47020, PRA7, HDA14,
AT4G33760, PFK2, WRKY19, AT3G07300, AT3G06270, AT1G03610, PnsL2, AT4G25550, AT5G19300, AT4G16530, AT5G07950, TIL2, WOX11, AT2G01920, AT5G07152, AT5G49840, LBD7, UPS2, SNM1, AT5G63020, AT1G02600, AT3G16710, AT2G36510, AT3G24190, AT1G29041,
AT2G37660, RPS4, AT2G01060, AT1G70630, AT5G08415, AT5G22320, AT2G03010, CPSUFE, AMT1;4, AT4G14190, RBL, AT5G18390, AT1G22690, AT3G53640, RDUF1, IAA19, MEF29

Regulon: DREB2C targets
Transcription factor gene: AT2G40340
Family: ERF
Product: Integrase-type DNA-binding superfamily protein
